7,8-dihydroneopterin triphosphate biosynthesis in Planosporangium flavigriseum

Class: Cofactor biosynthesis. Proteins placed by automatic annotation (unreviewed entries).

Sub-pathway: 7,8-dihydroneopterin triphosphate from GTP
Step 1 of 1: GTP cyclohydrolase I (EC 3.5.4.16). Genes: folE (Pfl04_52180, A0A8J3LSJ4), Pfl04_21620 (A0A8J3PMD2)
  GTP + H2O = 7,8-dihydroneopterin 3'-triphosphate + formate + H(+) [RHEA:17473]
